Organism: Synechococcus elongatus PCC 7942 = FACHB-805. Proteins placed by automatic annotation (unreviewed entries).

Sub-pathway: L-histidine from 5-phospho-alpha-D-ribose 1-diphosphate
Step 3 of 9: phosphoribosyl-AMP cyclohydrolase (EC 3.5.4.19); phosphoribosyl-ATP diphosphatase (EC 3.6.1.31). Genes: hisI (Synpcc7942_1995, Q31LP4)
  1-(5-phospho-beta-D-ribosyl)-5'-AMP + H2O = 1-(5-phospho-beta-D-ribosyl)-5-[(5-phospho-beta-D-ribosylamino)methylideneamino]imidazole-4-carboxamide [RHEA:20049]
  1-(5-phospho-beta-D-ribosyl)-ATP + H2O = 1-(5-phospho-beta-D-ribosyl)-5'-AMP + diphosphate + H(+) [RHEA:22828]
Step 5 of 9: imidazole glycerol-phosphate synthase (EC 4.3.2.10). Genes: hisF (Synpcc7942_2087, Q31LF2)
  5-[(5-phospho-1-deoxy-D-ribulos-1-ylimino)methylamino]-1-(5-phospho-beta-D-ribosyl)imidazole-4-carboxamide + L-glutamine = D-erythro-1-(imidazol-4-yl)glycerol 3-phosphate + 5-amino-1-(5-phospho-beta-D-ribosyl)imidazole-4-carboxamide + L-glutamate + H(+) [RHEA:24793]
Step 9 of 9: histidinol dehydrogenase (EC 1.1.1.23). Genes: hisD (Synpcc7942_1519, Q31N20)
  L-histidinol + 2 NAD(+) + H2O = L-histidine + 2 NADH + 3 H(+) [RHEA:20641]

Pathway: L-histidine biosynthesis (amino-acid biosynthesis) in Synechococcus elongatus PCC 7942 = FACHB-805.
